Pathway: alpha-Linolenic acid metabolism - Parabacteroides sp. CT06
KEGG pathway parc00592
Organism: Parabacteroides sp. CT06 (Prokaryotes > Bacteria > Bacteroidota > Parabacteroides)
Derived from the reference map by orthology, which does not show that the pathway is active here.
Class: Metabolism > Lipid metabolism

## Reactions
* Phosphatidylcholine => (9Z,12Z,15Z)-Octadecatrienoic acid. Phosphatidylcholine + H2O <=> 1-Acyl-sn-glycero-3-phosphocholine + (9Z,12Z,15Z)-Octadecatrienoic acid (R07859, EC 3.1.1.4). Catalysed by phospholipase A1/A2: CI960_03480.
* Phosphatidylcholine => (9Z,12Z,15Z)-Octadecatrienoic acid. Phosphatidylcholine + H2O <=> 2-Acyl-sn-glycero-3-phosphocholine + (9Z,12Z,15Z)-Octadecatrienoic acid (R07860, EC 3.1.1.32). Catalysed by phospholipase A1/A2: CI960_03480.
